Transport, Inner Membrane in Filimonas lacunae DSM 21054
Subsystem of EMBL GEMs Filimonas lacunae DSM 21054, a genome-scale metabolic model of Filimonas lacunae DSM 21054. It holds 117 reactions and 38 genes.
The model file names no subsystems; reactions are grouped by the subsystem or pathway that their identifiers have in BiGG, VMH, KEGG or MetaCyc, so a group may be only a fragment of its pathway.

reaction | equation | compartment | EC | gene rule | PMID
1,2 diacylglycerol transport via flipping (periplasm to cytoplasm, n-C12:0) | 1,2-Diacyl-sn-glycerol (didodecanoyl, n-C12:0) [periplasm] => 1,2-Diacyl-sn-glycerol (didodecanoyl, n-C12:0) [cytosol] | several | - | - | -
1,2 diacylglycerol transport via flipping (periplasm to cytoplasm, n-C14:0) | 1,2-Diacyl-sn-glycerol (ditetradecanoyl, n-C14:0) [periplasm] => 1,2-Diacyl-sn-glycerol (ditetradecanoyl, n-C14:0) [cytosol] | several | - | - | -
1,2 diacylglycerol transport via flipping (periplasm to cytoplasm, n-C14:1) | 1,2-Diacyl-sn-glycerol (ditetradec-7-enoyl, n-C14:1) [periplasm] => 1,2-Diacyl-sn-glycerol (ditetradec-7-enoyl, n-C14:1) [cytosol] | several | - | - | -
1,2 diacylglycerol transport via flipping (periplasm to cytoplasm, n-C16:1) | 1,2-Diacyl-sn-glycerol (dihexadec-9-enoyl, n-C16:1) [periplasm] => 1,2-Diacyl-sn-glycerol (dihexadec-9-enoyl, n-C16:1) [cytosol] | several | - | - | -
1,2 diacylglycerol transport via flipping (periplasm to cytoplasm, n-C18:0) | 1,2-Diacyl-sn-glycerol (dioctadecanoyl, n-C18:0) [periplasm] => 1,2-Diacyl-sn-glycerol (dioctadecanoyl, n-C18:0) [cytosol] | several | - | - | -
1,2 diacylglycerol transport via flipping (periplasm to cytoplasm, n-C18:1) | 1,2-Diacyl-sn-glycerol (dioctadec-11-enoyl, n-C18:1) [periplasm] => 1,2-Diacyl-sn-glycerol (dioctadec-11-enoyl, n-C18:1) [cytosol] | several | - | - | -
1,4-alpha-D-glucan transport via ABC system (periplasm) | ATP [cytosol] + H2O [cytosol] + 1,4-alpha-D-glucan [periplasm] => 1,4-alpha-D-glucan [cytosol] + ADP [cytosol] + H+ [cytosol] + Phosphate [cytosol] | several | - | - | -
2-Acyl-sn-glycero-3-phosphoethanolamine (n-C12:0) transporter via facilitated diffusion (periplasm) | 2-Acyl-sn-glycero-3-phosphoethanolamine (n-C12:0) [periplasm] => 2-Acyl-sn-glycero-3-phosphoethanolamine (n-C12:0) [cytosol] | several | - | - | -
2-Acyl-sn-glycero-3-phosphoethanolamine (n-C14:0) transporter via facilitated diffusion (periplasm) | 2-Acyl-sn-glycero-3-phosphoethanolamine (n-C14:0) [periplasm] => 2-Acyl-sn-glycero-3-phosphoethanolamine (n-C14:0) [cytosol] | several | - | - | -
2-Acyl-sn-glycero-3-phosphoethanolamine (n-C14:1) transporter via facilitated diffusion (periplasm) | 2-Acyl-sn-glycero-3-phosphoethanolamine (n-C14:1) [periplasm] => 2-Acyl-sn-glycero-3-phosphoethanolamine (n-C14:1) [cytosol] | several | - | - | -
2-Acyl-sn-glycero-3-phosphoethanolamine (n-C16:0) transporter via facilitated diffusion (periplasm) | 2-Acyl-sn-glycero-3-phosphoethanolamine (n-C16:0) [periplasm] => 2-Acyl-sn-glycero-3-phosphoethanolamine (n-C16:0) [cytosol] | several | - | - | -
2-Acyl-sn-glycero-3-phosphoethanolamine (n-C18:0) transporter via facilitated diffusion (periplasm) | 2-Acyl-sn-glycero-3-phosphoethanolamine (n-C18:0) [periplasm] => 2-Acyl-sn-glycero-3-phosphoethanolamine (n-C18:0) [cytosol] | several | - | - | -
2-Acyl-sn-glycero-3-phosphoglycerol (n-C12:0) transporter via facilitated diffusion (periplasm) | 2-Acyl-sn-glycero-3-phosphoglycerol (n-C12:0) [periplasm] => 2-Acyl-sn-glycero-3-phosphoglycerol (n-C12:0) [cytosol] | several | - | - | -
2-Acyl-sn-glycero-3-phosphoglycerol (n-C14:0) transporter via facilitated diffusion (periplasm) | 2-Acyl-sn-glycero-3-phosphoglycerol (n-C14:0) [periplasm] => 2-Acyl-sn-glycero-3-phosphoglycerol (n-C14:0) [cytosol] | several | - | - | -
2-Acyl-sn-glycero-3-phosphoglycerol (n-C14:1) transporter via facilitated diffusion (periplasm) | 2-Acyl-sn-glycero-3-phosphoglycerol (n-C14:1) [periplasm] => 2-Acyl-sn-glycero-3-phosphoglycerol (n-C14:1) [cytosol] | several | - | - | -
2-Acyl-sn-glycero-3-phosphoglycerol (n-C16:1) transporter via facilitated diffusion (periplasm) | 2-Acyl-sn-glycero-3-phosphoglycerol (n-C16:1) [periplasm] => 2-Acyl-sn-glycero-3-phosphoglycerol (n-C16:1) [cytosol] | several | - | - | -
2-Acyl-sn-glycero-3-phosphoglycerol (n-C18:0) transporter via facilitated diffusion (periplasm) | 2-Acyl-sn-glycero-3-phosphoglycerol (n-C18:0) [periplasm] => 2-Acyl-sn-glycero-3-phosphoglycerol (n-C18:0) [cytosol] | several | - | - | -
2-Acyl-sn-glycero-3-phosphoglycerol (n-C18:1) transporter via facilitated diffusion (periplasm) | 2-Acyl-sn-glycero-3-phosphoglycerol (n-C18:1) [periplasm] => 2-Acyl-sn-glycero-3-phosphoglycerol (n-C18:1) [cytosol] | several | - | - | -
2DHGLCNkt tpp | H+ [periplasm] + 2-Dehydro-D-gluconate [periplasm] => H+ [cytosol] + 2-Dehydro-D-gluconate [cytosol] | several | - | - | -
3-hydroxypropionate transport via proton symport (periplasm) | 3-Hydroxypropanoate [cytosol] + H+ [cytosol] => 3-Hydroxypropanoate [periplasm] + H+ [periplasm] | several | - | - | -
3OXOADPt LPAREN pp RPAREN | H+ [periplasm] + 3-Oxoadipate [periplasm] <=> H+ [cytosol] + 3-Oxoadipate [cytosol] | several | - | WP_076375756.1 | -
4 hydroxyphenylacetate transport in via proton symport periplasm | H+ [periplasm] + 4-Hydroxyphenylacetate [periplasm] => H+ [cytosol] + 4-Hydroxyphenylacetate [cytosol] | several | - | WP_076380291.1 or WP_076382235.1 | -
5-Dehydro-D-gluconate transport via proton symport, reversible (periplasm) | 5-Dehydro-D-gluconate [periplasm] + H+ [periplasm] <=> 5-Dehydro-D-gluconate [cytosol] + H+ [cytosol] | several | - | WP_076382686.1 | -
Acetate reversible transport via proton symport (periplasm) | Acetate [periplasm] + H+ [periplasm] <=> Acetate [cytosol] + H+ [cytosol] | several | - | WP_076374595.1 | -
2-oxoglutarate reversible transport via symport (periplasm) | 2-Oxoglutarate [periplasm] + H+ [periplasm] <=> 2-Oxoglutarate [cytosol] + H+ [cytosol] | several | - | WP_076375756.1 | -
D-alanyl-D-alanine (DalaDala) transport via ABC system (periplasm) | ATP [cytosol] + H2O [cytosol] + D-Alanyl-D-alanine [periplasm] => ADP [cytosol] + D-Alanyl-D-alanine [cytosol] + H+ [cytosol] + Phosphate [cytosol] | several | - | - | -
Arsenite transporter via sodium antiport (periplasm) | Arsenite [cytosol] + Sodium [periplasm] => Sodium [cytosol] + Arsenite [periplasm] | several | - | WP_076378120.1 | -
Aspartate transport via proton symport (2 H) (periplasm) | L-Aspartate [periplasm] + 2 H+ [periplasm] => L-Aspartate [cytosol] + 2 H+ [cytosol] | several | - | WP_076374595.1 or WP_076380525.1 | -
L-aspartate transport in via proton symport (periplasm) | L-Aspartate [periplasm] + H+ [periplasm] => L-Aspartate [cytosol] + H+ [cytosol] | several | - | WP_076380525.1 | -
Benzoate transport in via proton symport (periplasm) | H+ [periplasm] + Benzoate [periplasm] => H+ [cytosol] + Benzoate [cytosol] | several | - | WP_076374595.1 | -
CO2 transporter via diffusion (periplasm) | CO2 [periplasm] <=> CO2 [cytosol] | several | - | none (spontaneous) | -
D-carnitine outward transport (H+ antiport) | D-Carnitine [periplasm] + H+ [periplasm] <=> D-Carnitine [cytosol] + H+ [cytosol] | several | - | WP_076375756.1 | -
L-carnitine outward transport (H+ antiport) | L-Carnitine [periplasm] + H+ [periplasm] <=> L-Carnitine [cytosol] + H+ [cytosol] | several | - | WP_076375756.1 | -
D-alanine transport in via proton symport (periplasm) | D-Alanine [periplasm] + H+ [periplasm] => D-Alanine [cytosol] + H+ [cytosol] | several | - | - | -
Ethanol reversible transport via diffusion (periplasm) | Ethanol [periplasm] <=> Ethanol [cytosol] | several | - | none (spontaneous) | -
Fatty-acid--CoA ligase (isobutanoate transport via vectoral Co-A coupling) | ATP [cytosol] + Coenzyme A [cytosol] + H+ [periplasm] + Isobutyrate [periplasm] => AMP [cytosol] + H+ [cytosol] + Diphosphate [cytosol] + Isobutyryl-CoA [cytosol] | several | - | - | -
Enterochelin transport2 via ABC system periplasm | ATP [cytosol] + Enterochelin [cytosol] + H2O [cytosol] => ADP [cytosol] + H+ [cytosol] + Phosphate [cytosol] + Enterochelin [periplasm] | several | - | WP_084206332.1 | -
Enterochelin transport (secretion) | Enterochelin [cytosol] + H+ [periplasm] => H+ [cytosol] + Enterochelin [periplasm] | several | - | WP_076382343.1 | -
Fructose transport via PEP:Pyr PTS (f6p generating) (periplasm) | Phosphoenolpyruvate [cytosol] + D-Fructose [periplasm] => D-Fructose 6-phosphate [cytosol] + Pyruvate [cytosol] | several | - | - | -
L-fucose transport via proton symport (periplasm) | L-Fucose [periplasm] + H+ [periplasm] <=> L-Fucose [cytosol] + H+ [cytosol] | several | - | WP_076381811.1 | -
Fumarate transport via proton symport (2 H) (periplasm) | Fumarate [periplasm] + 2 H+ [periplasm] => Fumarate [cytosol] + 2 H+ [cytosol] | several | - | WP_076374595.1 or WP_076380525.1 | -
D-galactose transport via ABC system (periplasm) | ATP [cytosol] + H2O [cytosol] + D-Galactose [periplasm] => ADP [cytosol] + D-Galactose [cytosol] + H+ [cytosol] + Phosphate [cytosol] | several | 3.6.3.17 | - | -
L-galactonate transport via proton symport (periplasm) | L-Galactonate [periplasm] + H+ [periplasm] => L-Galactonate [cytosol] + H+ [cytosol] | several | - | WP_076382235.1 | -
D-galacturonate transport via proton symport, reversible (periplasm) | D-Galacturonate [periplasm] + H+ [periplasm] <=> D-Galacturonate [cytosol] + H+ [cytosol] | several | - | WP_076379499.1 or WP_076381832.1 | -
D-gluconate transport via proton symport, reversible (periplasm) | D-Gluconate [periplasm] + H+ [periplasm] <=> D-Gluconate [cytosol] + H+ [cytosol] | several | - | WP_076382686.1 | -
D-glucuronate transport via proton symport, reversible (periplasm) | D-Glucuronate [periplasm] + H+ [periplasm] <=> D-Glucuronate [cytosol] + H+ [cytosol] | several | - | WP_076379499.1 or WP_076381832.1 | -
L-glutamate transport via proton symport, reversible (periplasm) | L-Glutamate [periplasm] + H+ [periplasm] <=> L-Glutamate [cytosol] + H+ [cytosol] | several | - | WP_076380525.1 | -
Glycerol-3-phosphate : phosphate antiporter (periplasm) | Phosphate [cytosol] + Glycerol 3-phosphate [periplasm] => Glycerol 3-phosphate [cytosol] + Phosphate [periplasm] | several | - | WP_084206281.1 | -
Glycolate transport via proton symport, reversible (periplasm) | Glycolate [periplasm] + H+ [periplasm] <=> Glycolate [cytosol] + H+ [cytosol] | several | - | WP_076381264.1 | -
Glutathione export via ABC system (cytoplasm to periplasm) | ATP [cytosol] + Reduced glutathione [cytosol] + H2O [cytosol] => ADP [cytosol] + H+ [cytosol] + Phosphate [cytosol] + Reduced glutathione [periplasm] | several | - | WP_076382835.1 | -
H2O transport via diffusion (periplasm) | H2O [periplasm] <=> H2O [cytosol] | several | - | none (spontaneous) | -
Hydrogen transport diffusion (periplasm) | H2 [periplasm] <=> H2 [cytosol] | several | - | none (spontaneous) | -
L-idonate transport via proton symport, reversible (periplasm) | H+ [periplasm] + L-Idonate [periplasm] <=> H+ [cytosol] + L-Idonate [cytosol] | several | 3.6.3 | WP_076382686.1 | -
Na+/myo-inositol symporter (periplasm) | Myo-Inositol [periplasm] + Sodium [periplasm] => Myo-Inositol [cytosol] + Sodium [cytosol] | several | - | WP_076379087.1 | -
KDO(2)-lipid IV A transport via ABC system (periplasm) | ATP [cytosol] + H2O [cytosol] + KDO(2)-lipid IV(A) [cytosol] => ADP [cytosol] + H+ [cytosol] + Phosphate [cytosol] + KDO(2)-lipid IV(A) [periplasm] | several | - | WP_076375279.1 or WP_076375511.1 | -
Lactose transport via proton aniport (periplasm) | Lactose [cytosol] + H+ [periplasm] => H+ [cytosol] + Lactose [periplasm] | several | - | WP_076378868.1 | -
L-Lyxose transport via proton symport (periplasm) | H+ [periplasm] + L-Lyxose [periplasm] => H+ [cytosol] + L-Lyxose [cytosol] | several | - | WP_076375028.1 | -
Methanol reversible transport via diffusion (periplasm) | Methanol [periplasm] <=> Methanol [cytosol] | several | - | none (spontaneous) | -
Oxalate:Formate antiporter (periplasm) | Formate [cytosol] + Oxalate [periplasm] <=> Oxalate [cytosol] + Formate [periplasm] | several | - | - | -
Phosphatidate transport via ABC system (n-C12:0, periplasm) | ATP [cytosol] + H2O [cytosol] + 1,2-didodecanoyl-sn-glycerol 3-phosphate [cytosol] => ADP [cytosol] + H+ [cytosol] + Phosphate [cytosol] + 1,2-didodecanoyl-sn-glycerol 3-phosphate [periplasm] | several | - | WP_076375279.1 or WP_076375511.1 | -
Phosphatidate transport via ABC system (n-C14:0, periplasm) | ATP [cytosol] + H2O [cytosol] + 1,2-ditetradecanoyl-sn-glycerol 3-phosphate [cytosol] => ADP [cytosol] + H+ [cytosol] + Phosphate [cytosol] + 1,2-ditetradecanoyl-sn-glycerol 3-phosphate [periplasm] | several | - | WP_076375279.1 or WP_076375511.1 | -
Phosphatidate transport via ABC system (n-C14:1, periplasm) | ATP [cytosol] + H2O [cytosol] + 1,2-ditetradec-7-enoyl-sn-glycerol 3-phosphate [cytosol] => ADP [cytosol] + H+ [cytosol] + Phosphate [cytosol] + 1,2-ditetradec-7-enoyl-sn-glycerol 3-phosphate [periplasm] | several | - | WP_076375279.1 or WP_076375511.1 | -
Phosphatidate transport via ABC system (n-C16:0, periplasm) | ATP [cytosol] + H2O [cytosol] + 1,2-dihexadecanoyl-sn-glycerol 3-phosphate [cytosol] => ADP [cytosol] + H+ [cytosol] + Phosphate [cytosol] + 1,2-dihexadecanoyl-sn-glycerol 3-phosphate [periplasm] | several | - | WP_076375279.1 or WP_076375511.1 | -
Phosphatidate transport via ABC system (n-C16:1, periplasm) | ATP [cytosol] + H2O [cytosol] + 1,2-dihexadec-9-enoyl-sn-glycerol 3-phosphate [cytosol] => ADP [cytosol] + H+ [cytosol] + Phosphate [cytosol] + 1,2-dihexadec-9-enoyl-sn-glycerol 3-phosphate [periplasm] | several | - | WP_076375279.1 or WP_076375511.1 | -
Phosphatidate transport via ABC system (n-C18:0, periplasm) | ATP [cytosol] + H2O [cytosol] + 1,2-dioctadecanoyl-sn-glycerol 3-phosphate [cytosol] => ADP [cytosol] + H+ [cytosol] + Phosphate [cytosol] + 1,2-dioctadecanoyl-sn-glycerol 3-phosphate [periplasm] | several | - | WP_076375279.1 or WP_076375511.1 | -
Phosphatidate transport via ABC system (n-C18:1, periplasm) | ATP [cytosol] + H2O [cytosol] + 1,2-dioctadec-11-enoyl-sn-glycerol 3-phosphate [cytosol] => ADP [cytosol] + H+ [cytosol] + Phosphate [cytosol] + 1,2-dioctadec-11-enoyl-sn-glycerol 3-phosphate [periplasm] | several | - | WP_076375279.1 or WP_076375511.1 | -
Phenylacetic acid transport via sodium symport MSF | Sodium [periplasm] + Phenylacetic acid [periplasm] <=> Sodium [cytosol] + Phenylacetic acid [cytosol] | several | - | - | -
Phosphatidylethanolamine transport via ABC system (n-C12:0, periplasm) | ATP [cytosol] + H2O [cytosol] + Phosphatidylethanolamine (didodecanoyl, n-C12:0) [cytosol] => ADP [cytosol] + H+ [cytosol] + Phosphate [cytosol] + Phosphatidylethanolamine (didodecanoyl, n-C12:0) [periplasm] | several | - | WP_076375279.1 or WP_076375511.1 | -
Phosphatidylethanolamine transport via ABC system (n-C14:0, periplasm) | ATP [cytosol] + H2O [cytosol] + Phosphatidylethanolamine (ditetradecanoyl, n-C14:0) [cytosol] => ADP [cytosol] + H+ [cytosol] + Phosphate [cytosol] + Phosphatidylethanolamine (ditetradecanoyl, n-C14:0) [periplasm] | several | - | WP_076375279.1 or WP_076375511.1 | -
Phosphatidylethanolamine transport via ABC system (n-C14:1, periplasm) | ATP [cytosol] + H2O [cytosol] + Phosphatidylethanolamine (ditetradec-7-enoyl, n-C14:1) [cytosol] => ADP [cytosol] + H+ [cytosol] + Phosphate [cytosol] + Phosphatidylethanolamine (ditetradec-7-enoyl, n-C14:1) [periplasm] | several | - | WP_076375279.1 or WP_076375511.1 | -
Phosphatidylethanolamine transport via ABC system (n-C16:0, periplasm) | ATP [cytosol] + H2O [cytosol] + Phosphatidylethanolamine (dihexadecanoyl, n-C16:0) [cytosol] => ADP [cytosol] + H+ [cytosol] + Phosphate [cytosol] + Phosphatidylethanolamine (dihexadecanoyl, n-C16:0) [periplasm] | several | - | WP_076375279.1 or WP_076375511.1 | -
Phosphatidylethanolamine transport via ABC system (n-C16:1, periplasm) | ATP [cytosol] + H2O [cytosol] + Phosphatidylethanolamine (dihexadec-9enoyl, n-C16:1) [cytosol] => ADP [cytosol] + H+ [cytosol] + Phosphate [cytosol] + Phosphatidylethanolamine (dihexadec-9enoyl, n-C16:1) [periplasm] | several | - | WP_076375279.1 or WP_076375511.1 | -
Phosphatidylethanolamine transport via ABC system (n-C18:0, periplasm) | ATP [cytosol] + H2O [cytosol] + Phosphatidylethanolamine (dioctadecanoyl, n-C18:0) [cytosol] => ADP [cytosol] + H+ [cytosol] + Phosphate [cytosol] + Phosphatidylethanolamine (dioctadecanoyl, n-C18:0) [periplasm] | several | - | WP_076375279.1 or WP_076375511.1 | -
Phosphatidylethanolamine transport via ABC system (n-C18:1, periplasm) | ATP [cytosol] + H2O [cytosol] + Phosphatidylethanolamine (dioctadec-11-enoyl, n-C18:1) [cytosol] => ADP [cytosol] + H+ [cytosol] + Phosphate [cytosol] + Phosphatidylethanolamine (dioctadec-11-enoyl, n-C18:1) [periplasm] | several | - | WP_076375279.1 or WP_076375511.1 | -
Phosphatidylglycerol transport via ABC system (n-C12:0, periplasm) | ATP [cytosol] + H2O [cytosol] + Phosphatidylglycerol (didodecanoyl, n-C12:0) [cytosol] => ADP [cytosol] + H+ [cytosol] + Phosphate [cytosol] + Phosphatidylglycerol (didodecanoyl, n-C12:0) [periplasm] | several | - | WP_076375279.1 or WP_076375511.1 | -
Phosphatidylglycerol transport via ABC system (n-C14:0, periplasm) | ATP [cytosol] + H2O [cytosol] + Phosphatidylglycerol (ditetradecanoyl, n-C14:0) [cytosol] => ADP [cytosol] + H+ [cytosol] + Phosphate [cytosol] + Phosphatidylglycerol (ditetradecanoyl, n-C14:0) [periplasm] | several | - | WP_076375279.1 or WP_076375511.1 | -
Phosphatidylglycerol transport via ABC system (n-C14:1, periplasm) | ATP [cytosol] + H2O [cytosol] + Phosphatidylglycerol (ditetradec-7-enoyl, n-C14:1) [cytosol] => ADP [cytosol] + H+ [cytosol] + Phosphate [cytosol] + Phosphatidylglycerol (ditetradec-7-enoyl, n-C14:1) [periplasm] | several | - | WP_076375279.1 or WP_076375511.1 | -
Phosphatidylglycerol transport via ABC system (n-C16:0, periplasm) | ATP [cytosol] + H2O [cytosol] + Phosphatidylglycerol (dihexadecanoyl, n-C16:0) [cytosol] => ADP [cytosol] + H+ [cytosol] + Phosphate [cytosol] + Phosphatidylglycerol (dihexadecanoyl, n-C16:0) [periplasm] | several | - | WP_076375279.1 or WP_076375511.1 | -
Phosphatidylglycerol transport via ABC system (n-C16:1, periplasm) | ATP [cytosol] + H2O [cytosol] + Phosphatidylglycerol (dihexadec-9-enoyl, n-C16:1) [cytosol] => ADP [cytosol] + H+ [cytosol] + Phosphate [cytosol] + Phosphatidylglycerol (dihexadec-9-enoyl, n-C16:1) [periplasm] | several | - | WP_076375279.1 or WP_076375511.1 | -
Phosphatidylglycerol transport via ABC system (n-C18:0, periplasm) | ATP [cytosol] + H2O [cytosol] + Phosphatidylglycerol (dioctadecanoyl, n-C18:0) [cytosol] => ADP [cytosol] + H+ [cytosol] + Phosphate [cytosol] + Phosphatidylglycerol (dioctadecanoyl, n-C18:0) [periplasm] | several | - | WP_076375279.1 or WP_076375511.1 | -
Phosphatidylglycerol transport via ABC system (n-C18:1, periplasm) | ATP [cytosol] + H2O [cytosol] + Phosphatidylglycerol (dioctadec-11-enoyl, n-C18:1) [cytosol] => ADP [cytosol] + H+ [cytosol] + Phosphate [cytosol] + Phosphatidylglycerol (dioctadec-11-enoyl, n-C18:1) [periplasm] | several | - | WP_076375279.1 or WP_076375511.1 | -
Phosphatidylglycerophosphate transport via ABC system (n-C12:0, periplasm) | ATP [cytosol] + H2O [cytosol] + Phosphatidylglycerophosphate (didodecanoyl, n-C12:0) [cytosol] => ADP [cytosol] + H+ [cytosol] + Phosphate [cytosol] + Phosphatidylglycerophosphate (didodecanoyl, n-C12:0) [periplasm] | several | - | WP_076375279.1 or WP_076375511.1 | -
Phosphatidylglycerophosphate transport via ABC system (n-C14:0, periplasm) | ATP [cytosol] + H2O [cytosol] + Phosphatidylglycerophosphate (ditetradecanoyl, n-C14:0) [cytosol] => ADP [cytosol] + H+ [cytosol] + Phosphate [cytosol] + Phosphatidylglycerophosphate (ditetradecanoyl, n-C14:0) [periplasm] | several | - | WP_076375279.1 or WP_076375511.1 | -
Phosphatidylglycerophosphate transport via ABC system (n-C14:1, periplasm) | ATP [cytosol] + H2O [cytosol] + Phosphatidylglycerophosphate (ditetradec-7-enoyl, n-C14:1) [cytosol] => ADP [cytosol] + H+ [cytosol] + Phosphate [cytosol] + Phosphatidylglycerophosphate (ditetradec-7-enoyl, n-C14:1) [periplasm] | several | - | WP_076375279.1 or WP_076375511.1 | -
Phosphatidylglycerophosphate transport via ABC system (n-C16:0, periplasm) | ATP [cytosol] + H2O [cytosol] + Phosphatidylglycerophosphate (dihexadecanoyl, n-C16:0) [cytosol] => ADP [cytosol] + H+ [cytosol] + Phosphate [cytosol] + Phosphatidylglycerophosphate (dihexadecanoyl, n-C16:0) [periplasm] | several | - | WP_076375279.1 or WP_076375511.1 | -
Phosphatidylglycerophosphate transport via ABC system (n-C16:1, periplasm) | ATP [cytosol] + H2O [cytosol] + Phosphatidylglycerophosphate (dihexadec-9-enoyl, n-C16:1) [cytosol] => ADP [cytosol] + H+ [cytosol] + Phosphate [cytosol] + Phosphatidylglycerophosphate (dihexadec-9-enoyl, n-C16:1) [periplasm] | several | - | WP_076375279.1 or WP_076375511.1 | -
Phosphatidylglycerophosphate transport via ABC system (n-C18:0, periplasm) | ATP [cytosol] + H2O [cytosol] + Phosphatidylglycerophosphate (dioctadecanoyl, n-C18:0) [cytosol] => ADP [cytosol] + H+ [cytosol] + Phosphate [cytosol] + Phosphatidylglycerophosphate (dioctadecanoyl, n-C18:0) [periplasm] | several | - | WP_076375279.1 or WP_076375511.1 | -
Phosphatidylglycerophosphate transport via ABC system (n-C18:1, periplasm) | ATP [cytosol] + H2O [cytosol] + Phosphatidylglycerophosphate (dioctadec-11-enoyl, n-C18:1) [cytosol] => ADP [cytosol] + H+ [cytosol] + Phosphate [cytosol] + Phosphatidylglycerophosphate (dioctadec-11-enoyl, n-C18:1) [periplasm] | several | - | WP_076375279.1 or WP_076375511.1 | -
Protoheme transport via ABC system (periplasm) | ATP [cytosol] + H2O [cytosol] + Protoheme [cytosol] => ADP [cytosol] + H+ [cytosol] + Phosphate [cytosol] + Protoheme [periplasm] | several | 3.6.3.41 | WP_076378561.1 and WP_076378577.1 and WP_076381627.1 | -
L-phenylalanine reversible transport via proton symport (periplasm) | H+ [periplasm] + L-Phenylalanine [periplasm] <=> H+ [cytosol] + L-Phenylalanine [cytosol] | several | - | WP_084206417.1 | -
Inorganic diphosphatase (one proton translocation) (periplasm) | H2O [cytosol] + Diphosphate [cytosol] => 2 Phosphate [cytosol] + H+ [periplasm] | several | 3.6.1.1 | WP_076380499.1 | -
H+/Propionate symporter (periplasm) | H+ [periplasm] + Propionate (n-C3:0) [periplasm] => H+ [cytosol] + Propionate (n-C3:0) [cytosol] | several | - | - | -
L-proline reversible transport via proton symport (periplasm) | H+ [periplasm] + L-Proline [periplasm] <=> H+ [cytosol] + L-Proline [cytosol] | several | - | WP_076375756.1 | -
L-rhamnose transport via proton symport (periplasm) | H+ [periplasm] + L-Rhamnose [periplasm] => H+ [cytosol] + L-Rhamnose [cytosol] | several | - | WP_076375028.1 | -
Salmochelin S4 transport via ABC system periplasm | ATP [cytosol] + H2O [cytosol] + Salmochelin-S4 [cytosol] => ADP [cytosol] + H+ [cytosol] + Phosphate [cytosol] + Salmochelin-S4 [periplasm] | several | - | WP_084206332.1 | -
Shikimate transport in via proton symport (periplasm) | H+ [periplasm] + Shikimate [periplasm] => H+ [cytosol] + Shikimate [cytosol] | several | - | WP_076375756.1 | -
Succinate transport via proton symport (2 H) (periplasm) | 2 H+ [periplasm] + Succinate [periplasm] => 2 H+ [cytosol] + Succinate [cytosol] | several | - | WP_076374595.1 or WP_076380525.1 | -
Taurine transport via ABC system (periplasm) | ATP [cytosol] + H2O [cytosol] + Taurine [periplasm] => ADP [cytosol] + H+ [cytosol] + Phosphate [cytosol] + Taurine [cytosol] | several | 3.6.3.36 | - | -
Trehalose transport via PEP:Pyr PTS (periplasm) | Phosphoenolpyruvate [cytosol] + Trehalose [periplasm] => Pyruvate [cytosol] + Alpha,alpha'-Trehalose 6-phosphate [cytosol] | several | 2.7.1.69 | - | -
L-tyrosine reversible transport via proton symport (periplasm) | H+ [periplasm] + L-Tyrosine [periplasm] <=> H+ [cytosol] + L-Tyrosine [cytosol] | several | - | WP_084206417.1 | -
D-xylose transport in via proton symport (periplasm) | H+ [periplasm] + D-Xylose [periplasm] => H+ [cytosol] + D-Xylose [cytosol] | several | - | WP_084206389.1 | -
L-arabinose transport via proton symport (periplasm) | L-Arabinose [periplasm] + H+ [periplasm] <=> L-Arabinose [cytosol] + H+ [cytosol] | several | - | WP_076377906.1 | -
L-arabinose transport via proton antiport (periplasm) | L-Arabinose [cytosol] + H+ [periplasm] => H+ [cytosol] + L-Arabinose [periplasm] | several | - | WP_076378868.1 | -
Arsenate reversible transport via symport (periplasm) | H+ [periplasm] + Arsenate [periplasm] <=> Arsenate [cytosol] + H+ [cytosol] | several | - | WP_076375686.1 | -
Arsenate transporter via sodium antiport (periplasm) | Arsenate [cytosol] + Sodium [periplasm] => Sodium [cytosol] + Arsenate [periplasm] | several | - | WP_076378120.1 | -
L-cysteine uptake via ABC system (periplasm) | ATP [cytosol] + H2O [cytosol] + L-Cysteine [periplasm] => ADP [cytosol] + L-Cysteine [cytosol] + H+ [cytosol] + Phosphate [cytosol] | several | 3.6.3.21 | - | -
L-cysteine export via facilitated transport | L-Cysteine [cytosol] => L-Cysteine [periplasm] | several | - | WP_084206256.1 | -
D-arabinose transport via proton symport (periplasm) | H+ [periplasm] + D Arabinose [periplasm] => H+ [cytosol] + D Arabinose [cytosol] | several | - | WP_076377906.1 | -
D-arabinose transport via proton antiport (periplasm) | H+ [periplasm] + D Arabinose [cytosol] => H+ [cytosol] + D Arabinose [periplasm] | several | - | WP_076374667.1 or WP_076378868.1 | -
H+/K+ gastric/non-gastric P-ATPase and ABC ATPase (periplasm) | ATP [cytosol] + H2O [cytosol] + Potassium [periplasm] => ADP [cytosol] + Potassium [cytosol] + Phosphate [cytosol] + H+ [periplasm] | several | 3.6.3.12 | WP_076377718.1 and WP_076377720.1 and WP_076377722.1 | -
Ammonium transport out via K+ antiport (periplasm) | Potassium [cytosol] + Ammonium [periplasm] => Ammonium [cytosol] + Potassium [periplasm] | several | - | WP_076382024.1 | -
Indole transport via proton symport, irreversible (periplasm) | H+ [cytosol] + Indole [cytosol] => H+ [periplasm] + Indole [periplasm] | several | - | WP_076377278.1 or WP_076377734.1 or WP_076378894.1 or (WP_076377734.1 and WP_076377736.1) or (WP_076377736.1 and WP_076378894.1) | -
Indole transport via proton symport, reversible (periplasm) | H+ [periplasm] + Indole [periplasm] <=> H+ [cytosol] + Indole [cytosol] | several | - | - | -
Malate transport via proton symport (2 H) (periplasm) | 2 H+ [periplasm] + L-Malate [periplasm] => 2 H+ [cytosol] + L-Malate [cytosol] | several | - | WP_076374595.1 or WP_076380525.1 | -
L-malate transport out via proton antiport (periplasm) | L-Malate [cytosol] + H+ [periplasm] => H+ [cytosol] + L-Malate [periplasm] | several | - | - | -
Melibiose transport in via symport (periplasm) | H+ [periplasm] + Melibiose [periplasm] => H+ [cytosol] + Melibiose [cytosol] | several | - | - | -
Melibiose transport in via antiport (periplasm) | Melibiose [cytosol] + H+ [periplasm] => H+ [cytosol] + Melibiose [periplasm] | several | - | WP_076378868.1 | -